A KEGG organism pathway
Organism: Rhodocyclaceae bacterium Thauera-like (Prokaryotes > Bacteria > Betaproteobacteria > unclassified Rhodocyclaceae)
Projected from a reference pathway through KEGG orthologs, so not all of it need apply to this organism.

[Reactions]
5-Oxopentanoate <=> Glutarate. 5-Oxopentanoate + NAD+ + H2O <=> Glutarate + NADH + H+ (R02401, EC 1.2.1.20). Catalysed by succinate-semialdehyde dehydrogenase / glutarate-semialdehyde dehydrogenase: gabD (B4966_06220).
Glutarate => Glutaryl-CoA. Glutarate + Succinyl-CoA <=> Glutaryl-CoA + Succinate (R13035, EC 2.8.3.-). Catalysed by glutaryl-CoA transferase: B4966_01975.
Glutaryl-CoA => Crotonoyl-CoA. Glutaryl-CoA + Electron-transferring flavoprotein <=> Crotonoyl-CoA + Reduced electron-transferring flavoprotein + CO2 (R02488, EC 1.3.8.6). Catalysed by glutaryl-CoA dehydrogenase: B4966_01980.
Crotonoyl-CoA => (S)-3-Hydroxybutanoyl-CoA. (S)-3-Hydroxybutanoyl-CoA <=> Crotonoyl-CoA + H2O (R03026, EC 4.2.1.17). Catalysed by enoyl-CoA hydratase: B4966_11760; 3-hydroxyacyl-CoA dehydrogenase / enoyl-CoA hydratase / 3-hydroxybutyryl-CoA epimerase: B4966_00580.
(S)-3-Hydroxybutanoyl-CoA <=> Acetoacetyl-CoA. (S)-3-Hydroxybutanoyl-CoA + NAD+ <=> Acetoacetyl-CoA + NADH + H+ (R01975, EC 1.1.1.35). Catalysed by 3-hydroxyacyl-CoA dehydrogenase / enoyl-CoA hydratase / 3-hydroxybutyryl-CoA epimerase: B4966_00580.
Acetoacetyl-CoA => Acetyl-CoA. 2 Acetyl-CoA <=> CoA + Acetoacetyl-CoA (R00238, EC 2.3.1.9). Catalysed by acetyl-CoA C-acetyltransferase: B4966_00570, B4966_09005, B4966_01470.
[Dihydrolipoyllysine-residue succinyltransferase] S-glutaryldihydrolipoyllysine => Glutaryl-CoA. Glutaryl-CoA + Enzyme N6-(dihydrolipoyl)lysine <=> CoA + [Dihydrolipoyllysine-residue succinyltransferase] S-glutaryldihydrolipoyllysine (R02571, EC 2.3.1.61). Catalysed by 2-oxoglutarate dehydrogenase E2 component (dihydrolipoamide succinyltransferase): B4966_07235.
Enzyme N6-(dihydrolipoyl)lysine => Enzyme N6-(lipoyl)lysine. Enzyme N6-(dihydrolipoyl)lysine + NAD+ <=> Enzyme N6-(lipoyl)lysine + NADH + H+ (R07618, EC 1.8.1.4). Catalysed by dihydrolipoyl dehydrogenase: B4966_12170, B4966_07240.
(S)-5-Amino-3-oxohexanoic acid => Acetoacetate + L-3-Aminobutyryl-CoA. (S)-5-Amino-3-oxohexanoic acid + Acetyl-CoA <=> L-3-Aminobutyryl-CoA + Acetoacetate (R10564, EC 2.3.1.247). Catalysed by 3-keto-5-aminohexanoate cleavage enzyme: B4966_11540.
D-Lysine <=> 6-Amino-2-oxohexanoate. D-Lysine + 2-Oxo acid <=> 6-Amino-2-oxohexanoate + D-Amino acid (R02851, EC 2.6.1.21). Catalysed by D-alanine transaminase: B4966_00260.
4-Trimethylammoniobutanal => 4-Trimethylammoniobutanoate. 4-Trimethylammoniobutanal + NAD+ + H2O <=> 4-Trimethylammoniobutanoate + NADH + H+ (R03283, EC 1.2.1.3). Catalysed by aldehyde dehydrogenase (NAD+): B4966_03365.

Name of this pathway: Lysine degradation - Rhodocyclaceae bacterium Thauera-like
KEGG pathway rbh00310
Class: Metabolism > Amino acid metabolism
